Organism: Vaccinium macrocarpon
Source: MapMan bin assignment (PLAZA 5.0)

Genes assigned to this bin (1):
- vmacro16076

MapMan bin: Phytohormone action > abscisic acid > biosynthesis > neoxanthin biosynthesis cofactor (NXD1)
Identifier: 11.1.1.3
Parent bin: Phytohormone action > abscisic acid > biosynthesis
